A KEGG organism pathway
Organism: Anatilimnocola aggregata (Prokaryotes > Bacteria > Planctomycetota > Anatilimnocola)
Genes are placed on KEGG's reference pathway by orthology. The organism may not use every step.

[Reaction sequence 1 (genes listed for only part of it)]
Step 1: Chorismate => 3-[(1-Carboxyvinyl)oxy]benzoate. Chorismate <=> 3-[(1-Carboxyvinyl)oxy]benzoate + H2O (R10666, EC 4.2.1.151). Catalysed by chorismate dehydratase: mqnA (ETAA8_60540).
Step 2: 3-[(1-Carboxyvinyl)oxy]benzoate => 6-Amino-6-deoxyfutalosine. S-Adenosyl-L-methionine + 3-[(1-Carboxyvinyl)oxy]benzoate + H2O <=> 6-Amino-6-deoxyfutalosine + L-Methionine + HCO3- (R10667, EC 2.5.1.120). Catalysed by aminodeoxyfutalosine synthase: mqnE_1 (ETAA8_50360).
Step 3: 6-Amino-6-deoxyfutalosine => Futalosine. 6-Amino-6-deoxyfutalosine + H2O <=> Futalosine + Ammonia (R10695, EC 3.5.4.40). Catalysed by aminodeoxyfutalosine deaminase: ETAA8_47920.
Step 4: Futalosine => Dehypoxanthine futalosine. Reaction R08587. No gene is listed for this step.
Step 5: Dehypoxanthine futalosine => Cyclic dehypoxanthine futalosine. Dehypoxanthine futalosine + S-Adenosyl-L-methionine <=> Cyclic dehypoxanthine futalosine + 5'-Deoxyadenosine + L-Methionine (R08588, EC 1.21.98.1). Catalysed by cyclic dehypoxanthinyl futalosine synthase: mqnE_2 (ETAA8_60550).
Step 6: Cyclic dehypoxanthine futalosine => 1,4-Dihydroxy-6-naphthoate. Cyclic dehypoxanthine futalosine <=> 1,4-Dihydroxy-6-naphthoate + Glycerone (R08589, EC 4.1.99.29). Catalysed by 5,8-dihydroxy-2-naphthoate synthase: mqnD (ETAA8_61420).

[Further reactions]
* (1R,6R)-6-Hydroxy-2-succinylcyclohexa-2,4-diene-1-carboxylate => 2-Succinylbenzoate. 2-Succinylbenzoate + H2O <=> (1R,6R)-6-Hydroxy-2-succinylcyclohexa-2,4-diene-1-carboxylate (R04031, EC 4.2.1.113). Catalysed by o-succinylbenzoate synthase: menC (ETAA8_07810).
* 4-Hydroxybenzoate + all-trans-Polyprenyl diphosphate => 4-Hydroxy-3-polyprenylbenzoate. all-trans-Polyprenyl diphosphate + 4-Hydroxybenzoate <=> 4-Hydroxy-3-polyprenylbenzoate + Diphosphate (R05000, EC 2.5.1.39). Catalysed by 4-hydroxybenzoate polyprenyltransferase: ETAA8_35970.
* 2-Methoxy-6-all-trans-polyprenyl-1,4-benzoquinol => 5-Methoxy-2-methyl-3-(all-trans-polyprenyl)benzene-1,4-diol. S-Adenosyl-L-methionine + 2-Methoxy-6-all-trans-polyprenyl-1,4-benzoquinol <=> S-Adenosyl-L-homocysteine + 5-Methoxy-2-methyl-3-(all-trans-polyprenyl)benzene-1,4-diol (R09737, EC 2.1.1.201). Catalysed by demethylmenaquinone methyltransferase / 2-methoxy-6-polyprenyl-1,4-benzoquinol methylase: ubiE_2 (ETAA8_10710).
* Demethylmenaquinol => Menaquinol. Demethylmenaquinol + S-Adenosyl-L-methionine <=> Menaquinol + S-Adenosyl-L-homocysteine (R09736, EC 2.1.1.163). Catalysed by demethylmenaquinone methyltransferase / 2-methoxy-6-polyprenyl-1,4-benzoquinol methylase: ubiE_2.
* 4-Hydroxy-3-polyprenylbenzoate => 2-Polyprenylphenol. 2-Polyprenylphenol + CO2 <=> 4-Hydroxy-3-polyprenylbenzoate (R04985, EC 4.1.1.98). Catalysed by 4-hydroxy-3-polyprenylbenzoate decarboxylase: ETAA8_19520; flavin prenyltransferase: ETAA8_10700.
* 2-Polyprenyl-6-methoxy-1,4-benzoquinone + S-Adenosyl-L-methionine <=> 2-Polyprenyl-3-methyl-6-methoxy-1,4-benzoquinone + S-Adenosyl-L-homocysteine (R08774). Catalysed by demethylmenaquinone methyltransferase / 2-methoxy-6-polyprenyl-1,4-benzoquinol methylase: ubiE_2.

This pathway is Ubiquinone and other terpenoid-quinone biosynthesis - Anatilimnocola aggregata.
KEGG pathway aagg00130
Class: Metabolism > Metabolism of cofactors and vitamins
